Phosphatidylethanolamine biosynthesis in Hypocryptadius cinnamomeus

Class: Phospholipid metabolism. Proteins placed by automatic annotation (unreviewed entries).

Other members. Genes: Pisd (HYPCIN_R11314, A0A7L2PMZ8), Pcyt2 (HYPCIN_R03419, A0A7L2QCG1)
